Alanine and Aspartate Metabolism in Luteibacter yeojuensis SU11
Subsystem of EMBL GEMs Luteibacter yeojuensis SU11, a genome-scale metabolic model of Luteibacter yeojuensis SU11. It holds 7 reactions and 8 genes.
The model file names no subsystems; reactions are grouped by the subsystem or pathway that their identifiers have in BiGG, VMH, KEGG or MetaCyc, so a group may be only a fragment of its pathway.

reaction | equation | compartment | EC | gene rule | PMID
Alanine racemase | L-Alanine <-> D-Alanine | cytosol | 5.1.1.1 | WP_045831432.1 | -
D-Amino acid dehydrogenase | D-Alanine + FAD + H2O -> FADH2 + Ammonium + Pyruvate | cytosol | 1.4.99.1 | WP_045830948.1 | -
L-alanine transaminase | 2-Oxoglutarate + L-Alanine <-> L-Glutamate + Pyruvate | cytosol | 2.6.1.2 | WP_045829653.1 | -
Aspartate transaminase | 2-Oxoglutarate + L-Aspartate <-> L-Glutamate + Oxaloacetate | cytosol | 2.6.1.1 | WP_045829653.1 or WP_045829732.1 or WP_045830869.1 | -
L-asparaginase | L-Asparagine + H2O -> L-Aspartate + Ammonium | periplasm | 3.5.1.38 | WP_045830250.1 | -
L-asparaginase | L-Asparagine + H2O -> L-Aspartate + Ammonium | cytosol | 3.5.1.38 | WP_045829424.1 or WP_045830250.1 | -
Asparagine synthase (glutamine-hydrolysing) | L-Aspartate + ATP + L-Glutamine + H2O -> AMP + L-Asparagine + L-Glutamate + H+ + Diphosphate | cytosol | 6.3.5.4 | WP_045827660.1 | -

Genes: WP_045831432.1, WP_045829653.1, WP_045829424.1, WP_045830250.1, WP_045827660.1, WP_045829732.1, WP_045830869.1, WP_045830948.1